One subsystem of Aeromonas_bestiarum_S25_bc25__testmultiplegenomes_RAST_fbamodel_SEED_model (TheMEMOLab/SalmonMicrobialGenomeAtlas_SMGA), a genome-scale metabolic model of Aeromonas bestiarum: 11 reactions and 13 genes.
The model file names no subsystems; reactions are grouped by the subsystem or pathway that their identifiers have in BiGG, VMH, KEGG or MetaCyc, so a group may be only a fragment of its pathway.

1. 2 3 Dihydroxy 3 methylpentanoate NADP plus oxidoreductase isomerizing, EC 1.1.1.86
   NADP + 2,3-Dihydroxy-3-methylvalerate <=> NADPH + H+ + (R)-3-Hydroxy-3-methyl-2-oxopentanoate  (cytosol_0)
   Genes: Aeromonas_bestiarum_S25_bc25__testmultiplegenomes.RAST.CDS.53

2. L-Valine:pyruvate aminotransferase, EC 2.6.1.66
   Pyruvate + L-Valine <=> L-Alanine + 3-Methyl-2-oxobutanoate  (cytosol_0)
   Genes: Aeromonas_bestiarum_S25_bc25__testmultiplegenomes.RAST.CDS.109

3. acetyl CoA 3 methyl 2 oxobutanoate C acetyltransferase thioester hydrolysing carboxymethyl forming, EC 2.3.3.13, 4.1.3.12
   H2O + Acetyl-CoA + 3-Methyl-2-oxobutanoate => CoA + H+ + 2-Isopropylmalate  (cytosol_0)
   Genes: Aeromonas_bestiarum_S25_bc25__testmultiplegenomes.RAST.CDS.1039 or Aeromonas_bestiarum_S25_bc25__testmultiplegenomes.RAST.CDS.3072

4. 2-Isopropylmalate hydro-lyase, EC 4.2.1.33
   2-Isopropylmalate <=> H2O + 2-Isopropylmaleate  (cytosol_0)
   Genes: Aeromonas_bestiarum_S25_bc25__testmultiplegenomes.RAST.CDS.1036 or (Aeromonas_bestiarum_S25_bc25__testmultiplegenomes.RAST.CDS.1036 and Aeromonas_bestiarum_S25_bc25__testmultiplegenomes.RAST.CDS.1037) or Aeromonas_bestiarum_S25_bc25__testmultiplegenomes.RAST.CDS.1037

5. 3-Isopropylmalate hydro-lyase, EC 4.2.1.33
   3-Isopropylmalate <=> H2O + 2-Isopropylmaleate  (cytosol_0)
   Genes: Aeromonas_bestiarum_S25_bc25__testmultiplegenomes.RAST.CDS.1036 or (Aeromonas_bestiarum_S25_bc25__testmultiplegenomes.RAST.CDS.1036 and Aeromonas_bestiarum_S25_bc25__testmultiplegenomes.RAST.CDS.1037) or Aeromonas_bestiarum_S25_bc25__testmultiplegenomes.RAST.CDS.1037

6. 3-Isopropylmalate:NAD+ oxidoreductase, EC 1.1.1.85
   NAD + 3-Isopropylmalate <=> NADH + H+ + 2-isopropyl-3-oxosuccinate  (cytosol_0)
   Genes: Aeromonas_bestiarum_S25_bc25__testmultiplegenomes.RAST.CDS.1038

7. 2-Oxo-4-methyl-3-carboxypentanoate decarboxylation
   H+ + 2-isopropyl-3-oxosuccinate => CO2 + 4MOP  (cytosol_0)
   Genes: unknown gene

8. 2 3 Dihydroxy 3 methylpentanoate hydro lyase, EC 4.2.1.9
   2,3-Dihydroxy-3-methylvalerate => H2O + 3MOP  (cytosol_0)
   Genes: Aeromonas_bestiarum_S25_bc25__testmultiplegenomes.RAST.CDS.274

9. 2R 3S 3 methylmalate NAD plus oxidoreductase, EC 1.1.1.85
   NADH + CO2 + 2-Oxobutyrate <=> NAD + D-erythro-3-Methylmalate  (cytosol_0)
   Genes: Aeromonas_bestiarum_S25_bc25__testmultiplegenomes.RAST.CDS.1038

10. 2 3 Dihydroxy 3 methylbutanoate NADP plus oxidoreductase isomerizing, EC 1.1.1.86
   NADP + 2,3-Dihydroxy-isovalerate <=> NADPH + H+ + 2-Oxo-3-hydroxyisovalerate  (cytosol_0)
   Genes: Aeromonas_bestiarum_S25_bc25__testmultiplegenomes.RAST.CDS.53

11. pyruvate 2 oxobutanoate acetaldehydetransferase decarboxylating, EC 2.2.1.6
   Pyruvate + H+ + 2-Oxobutyrate => CO2 + 2-Aceto-2-hydroxybutanoate  (cytosol_0)
   Genes: Aeromonas_bestiarum_S25_bc25__testmultiplegenomes.RAST.CDS.3708 or (Aeromonas_bestiarum_S25_bc25__testmultiplegenomes.RAST.CDS.271 or Aeromonas_bestiarum_S25_bc25__testmultiplegenomes.RAST.CDS.1045) or (Aeromonas_bestiarum_S25_bc25__testmultiplegenomes.RAST.CDS.272 or Aeromonas_bestiarum_S25_bc25__testmultiplegenomes.RAST.CDS.1046)

Subsystem: Valine, leucine and isoleucine biosynthesis